# Quorum sensing - Oleiharenicola sp. Vm1
KEGG pathway olv02024
Organism: Oleiharenicola sp. Vm1 (Prokaryotes > Bacteria > Verrucomicrobiota > Oleiharenicola)
Projected from a reference pathway through KEGG orthologs, so not all of it need apply to this organism.
Only part of this genome's gene assignments is listed here.
Class: Cellular Processes > Cellular community - prokaryotes

Quorum sensing (QS) is a regulatory system that allows bacteria to share information about cell density and adjust gene expression accordingly. All QS bacteria produce and release chemical signal molecules called autoinducers (AIs) that increase in concentration as a function of cell density. The most commonly studied AIs belong to one of the following three categories: acylated homoserine lactones, also referred to as AI-1, used by Gram-negative bacteria; peptide signals, used by Gram-positive bacteria; and AI-2, used by both Gram-negative and Gram-positive bacteria. QS can be divided into at least 4 steps: production of AIs by the bacterial cell; release of AIs, either actively or passively, into the surrounding environment; recognition of AIs by specific receptors; and leading to changes in gene regulation once they exceed a threshold concentration. The processes controlled by QS include virulence, competence, conjugation, antibiotic production, motility, sporulation, and biofilm formation.

Genes
- ACMYLB_04430: 3-deoxy-7-phosphoheptulonate synthase [K01626; EC 2.5.1.54]
- trpE (ACMYLB_14630): anthranilate synthase component I [K01657; EC 4.1.3.27]
- secE (ACMYLB_07070): preprotein translocase subunit SecE [K03073]
- secG (ACMYLB_11360): preprotein translocase subunit SecG [K03075]
- secY (ACMYLB_07225): preprotein translocase subunit SecY [K03076]
- ftsY (ACMYLB_20245): fused signal recognition particle receptor [K03110]
- yajC (ACMYLB_14545): preprotein translocase subunit YajC [K03210]
- yidC (ACMYLB_02315): YidC/Oxa1 family membrane protein insertase [K03217]
- ribD (ACMYLB_13645): diaminohydroxyphosphoribosylaminopyrimidine deaminase / 5-amino-6-(5-phosphoribosylamino)uracil reductase [K11752; EC 3.5.4.26, 1.1.1.193]
- secD (ACMYLB_14540): SecD/SecF fusion protein [K12257]
